RNA degradation - Schlesneria sphaerica
KEGG pathway sspe03018
Organism: Schlesneria sphaerica (Prokaryotes > Bacteria > Planctomycetota > Schlesneria)
Derived from the reference map by orthology, which does not show that the pathway is active here.
Only part of this genome's gene assignments is listed here.
Class: Genetic Information Processing > Folding, sorting and degradation

## Genes
  ppk1 (ACGY09_20375): polyphosphate kinase [K00937; EC 2.7.4.1]
  pnp (ACGY09_21655): polyribonucleotide nucleotidyltransferase [K00962; EC 2.7.7.8]
  eno (ACGY09_00395): enolase 1/2/3 [K01689; EC 4.2.1.11]
  rho (ACGY09_16565): transcription termination factor Rho [K03628]
  rho (ACGY09_19045): transcription termination factor Rho [K03628]
  ACGY09_17070: RecQ family ATP-dependent DNA helicase [K03654; EC 5.6.2.4]
  groL (ACGY09_07510): chaperonin GroEL [K04077; EC 5.6.1.7]
  groL (ACGY09_07520): chaperonin GroEL [K04077; EC 5.6.1.7]
  groL (ACGY09_23120): chaperonin GroEL [K04077; EC 5.6.1.7]
  ACGY09_07035: DEAD/DEAH box helicase [K05592; EC 5.6.2.7]
  ACGY09_12545: DEAD/DEAH box helicase [K05592; EC 5.6.2.7]
  ACGY09_12280: ribonuclease E/G [K08300; EC 3.1.26.12]
  ACGY09_00530: DEAD/DEAH box helicase [K11927; EC 5.6.2.7]
  rny (ACGY09_23030): ribonucrease Y [K18682; EC 3.1.-.-]
